Solute transport > carrier-mediated transport > MFS superfamily > iron-regulated metal cation transporter (FPN)
Fragaria vesca, MapMan bin assignment (PLAZA 5.0)

Identifier: 24.2.2.13
Parent bin: Solute transport > carrier-mediated transport > MFS superfamily

Genes assigned to this bin (2):
- FvH4_6g07510
- FvH4_6g10490
